DTTP biosynthesis in Wickerhamiella sorbophila

Class: Pyrimidine metabolism. Proteins placed by automatic annotation (unreviewed entries).

Member: thymidylate synthase (EC 2.1.1.45). Genes: B9G98_01924 (A0A2T0FH44)
  dUMP + (6R)-5,10-methylene-5,6,7,8-tetrahydrofolate = 7,8-dihydrofolate + dTMP [RHEA:12104]
